EMBL GEMs Shewanella colwelliana ATCC 39565: Sulfur metabolism
Organism: Shewanella colwelliana ATCC 39565
5 reactions and 3 genes.
The model file names no subsystems; reactions are grouped by the subsystem or pathway that their identifiers have in BiGG, VMH, KEGG or MetaCyc, so a group may be only a fragment of its pathway.

- Reduced FMN + O2 + Taurine -> Aminoacetaldehyde + FMN + H+ + H2O + Sulfite in the cytosol. FMNH2 dependent monooxygenase, no gene assigned.
- Aminoacetaldehyde + H2O + NAD+ -> Glycine + 2 H+ + NADH in the cytosol. Aminoacetaldehyde oxidation, encoded by WP_028763901.1.
- 5 H+ + 3 NADPH + Sulfite -> 3 H2O + Hydrogen sulfide + 3 NADP+ in the cytosol. Sulfite reductase (NADPH2) (EC 1.8.1.2), encoded by WP_028764176.1 and WP_028764177.1.
- 2 Reduced glutathione + Thiosulfate <-> Oxidized glutathione + Hydrogen sulfide + Sulfite in the cytosol. Thiosulfate Reductase (EC 2.8.1.3), no gene assigned.
- 3 H2O + 3 NADP+ + Methanethiol <-> 4 H+ + Methanesulfonate + 3 NADPH in the cytosol. Metanesulfonate reductase  NADPH2 (EC 1.8.2.2), no gene assigned.

Genes: WP_028763901.1, WP_028764176.1, WP_028764177.1